One subsystem of AGORA2 Proteus vulgaris FDAARGOS 556, a genome-scale metabolic model of Proteus vulgaris FDAARGOS 556, version 2.01: 13 reactions and 13 genes.
Reactions are grouped by the subsystem they have in other AGORA2 strains.

- N-acetylneuraminate => N-acetyl-D-mannosamine + Pyruvate in the cytoplasm. N-Acetylneuraminate lyase (EC 4.1.3.3), encoded by Proteus_vulgaris_FDAARGOS_556__.RAST.CDS.3331.
- N-acetyl-D-mannosamine + ATP => N-acetyl-D-mannosamine 6-phosphate(2-) + ADP + H+ in the cytoplasm. N-Acetyl-D-Mannosamine Kinase (EC 2.7.1.60), encoded by Proteus_vulgaris_FDAARGOS_556__.RAST.CDS.3335.
- N-acetyl-D-mannosamine 6-phosphate(2-) <=> N-acetyl-D-glucosamine 6-phosphate(2-) in the cytoplasm. N-acetylmannosamine 6-phosphate epimerase (EC 5.1.3.9), encoded by Proteus_vulgaris_FDAARGOS_556__.RAST.CDS.3336.
- N-acetyl-D-glucosamine 6-phosphate(2-) + H2O => Acetate + D-Glucosamine 6-phosphate in the cytoplasm. N-Acetylglucosamine-6-Phosphate Deacetylase (EC 3.5.1.25), encoded by Proteus_vulgaris_FDAARGOS_556__.RAST.CDS.580.
- D-Glucosamine 6-phosphate + H2O => D-Fructose 6-phosphate + Ammonium in the cytoplasm. Glucosamine-6-Phosphate Deaminase (EC 3.5.99.6), encoded by Proteus_vulgaris_FDAARGOS_556__.RAST.CDS.581.
- D-Fructose 6-phosphate + L-glutamine => D-Glucosamine 6-phosphate + L-glutamate in the cytoplasm. Glutamine-Fructose-6-Phosphate Transaminase (EC 2.6.1.16), encoded by Proteus_vulgaris_FDAARGOS_556__.RAST.CDS.3413.
- H2O + UDP-N-acetyl-alpha-D-glucosamine(2-) <=> N-acetyl-D-mannosamine + H+ + UDP in the cytoplasm. UDP-N-acetyl-D-glucosamine 2-epimerase (Hydrolysis) (EC 3.2.1.183, 5.1.3.14, 5.1.3.7), encoded by Proteus_vulgaris_FDAARGOS_556__.RAST.CDS.3632.
- N-Acetyl-D-glucosamine 1-phosphate + H+ + UTP => Diphosphate + UDP-N-acetyl-alpha-D-glucosamine(2-) in the cytoplasm. UDP-N-Acetylglucosamine Diphosphorylase (EC 2.7.7.23), encoded by Proteus_vulgaris_FDAARGOS_556__.RAST.CDS.3412 and Proteus_vulgaris_FDAARGOS_556__.RAST.CDS.3412.
- UDP-N-acetyl-alpha-D-glucosamine(2-) <=> UDP-N-acetyl-D-mannosamine in the cytoplasm. UDP-N-acetylglucosamine 2-epimerase (EC 5.1.3.14), encoded by Proteus_vulgaris_FDAARGOS_556__.RAST.CDS.3632.
- H2O + 2 NAD+ + UDP-N-acetyl-D-mannosamine => 3 H+ + 2 NADH + UDP-N-acetyl-D-mannosaminouronate in the cytoplasm. UDP-N-acetyl-D-mannosamine oxidoreductase (EC 1.1.1.336), encoded by Proteus_vulgaris_FDAARGOS_556__.RAST.CDS.3633.
- UDP-N-acetyl-alpha-D-glucosamine(2-) <=> UDP-N-acetyl-D-galactosamine(2-) in the cytoplasm. UDP-N-Acetylglucosamine 4-Epimerase (EC 5.1.3.7), encoded by Proteus_vulgaris_FDAARGOS_556__.RAST.CDS.2428 or Proteus_vulgaris_FDAARGOS_556__.RAST.CDS.3515.
- (R)-3-Hydroxytetradecanoyl-[acyl-carrier protein] + UDP-N-acetyl-alpha-D-glucosamine(2-) <=> acyl carrier protein + UDP-3-O-(3-hydroxytetradecanoyl)-N-acetylglucosamine in the cytoplasm. UDP-N-acetylglucosamine acyltransferase (EC 2.3.1.129), encoded by Proteus_vulgaris_FDAARGOS_556__.RAST.CDS.2714.
- Phosphoenolpyruvate + UDP-N-acetyl-alpha-D-glucosamine(2-) <=> phosphate + UDP-N-acetyl-3-O-(1-carboxyvinyl)-D-glucosamine in the cytoplasm. UDP-N-acetylglucosamine 1-carboxyvinyltransferase (EC 2.5.1.7), encoded by Proteus_vulgaris_FDAARGOS_556__.RAST.CDS.74.

Genes: Proteus_vulgaris_FDAARGOS_556__.RAST.CDS.3331, Proteus_vulgaris_FDAARGOS_556__.RAST.CDS.580, Proteus_vulgaris_FDAARGOS_556__.RAST.CDS.3336, Proteus_vulgaris_FDAARGOS_556__.RAST.CDS.3335, Proteus_vulgaris_FDAARGOS_556__.RAST.CDS.581, Proteus_vulgaris_FDAARGOS_556__.RAST.CDS.3413, Proteus_vulgaris_FDAARGOS_556__.RAST.CDS.3633, Proteus_vulgaris_FDAARGOS_556__.RAST.CDS.3632, Proteus_vulgaris_FDAARGOS_556__.RAST.CDS.2428, Proteus_vulgaris_FDAARGOS_556__.RAST.CDS.3515, Proteus_vulgaris_FDAARGOS_556__.RAST.CDS.2714, Proteus_vulgaris_FDAARGOS_556__.RAST.CDS.74, Proteus_vulgaris_FDAARGOS_556__.RAST.CDS.3412

Subsystem: Aminosugar metabolism